N-acetylmuramate degradation in Streptomyces prasinopilosus

Class: Amino-sugar metabolism. Proteins placed by automatic annotation (unreviewed entries).

Member: N-acetylmuramic acid 6-phosphate etherase (EC 4.2.1.126). Genes: murQ (SAMN05216505_104154, A0A1G6QIP8)
  N-acetyl-D-muramate 6-phosphate + H2O = N-acetyl-D-glucosamine 6-phosphate + (R)-lactate [RHEA:26410]
